# Cellular respiration > oxidative phosphorylation > cytochrome c oxidase complex > accessory assembly components

Organism: Cenchrus purpureus
Source: MapMan bin assignment (PLAZA 5.0)

Cellular respiration > oxidative phosphorylation > cytochrome c oxidase complex > accessory assembly components > component COX11 (4):
- GWHGAORA019400
- GWHGAORA019436
- GWHGAORA051151
- GWHGAORA051191

Cellular respiration > oxidative phosphorylation > cytochrome c oxidase complex > accessory assembly components > component COX15 (6):
GWHGAORA011831 GWHGAORA032805 GWHGAORA036829 GWHGAORA036830 GWHGAORA036831 GWHGAORA042209

Cellular respiration > oxidative phosphorylation > cytochrome c oxidase complex > accessory assembly components > component COX16 (2):
GWHGAORA027184 GWHGAORA055605

Cellular respiration > oxidative phosphorylation > cytochrome c oxidase complex > accessory assembly components > component COX17 (5):
- GWHGAORA008102
- GWHGAORA008118
- GWHGAORA025599
- GWHGAORA047653
- GWHGAORA061101

Cellular respiration > oxidative phosphorylation > cytochrome c oxidase complex > accessory assembly components > membrane insertase component COX18/Oxa1 (6):
GWHGAORA028103, GWHGAORA025967, GWHGAORA054166, GWHGAORA025996, GWHGAORA054146, GWHGAORA053053

Cellular respiration > oxidative phosphorylation > cytochrome c oxidase complex > accessory assembly components > component COX19 (5):
- GWHGAORA026239
- GWHGAORA003853
- GWHGAORA054454
- GWHGAORA054483
- GWHGAORA038798

Cellular respiration > oxidative phosphorylation > cytochrome c oxidase complex > accessory assembly components > component SURF1 (2):
GWHGAORA054955, GWHGAORA026628

Cellular respiration > oxidative phosphorylation > cytochrome c oxidase complex > accessory assembly components > metallochaperone component HCC/SCO1 (4):
- GWHGAORA008276
- GWHGAORA015429
- GWHGAORA058395
- GWHGAORA063800

Identifier: 2.4.5.2
Parent bin: Cellular respiration > oxidative phosphorylation > cytochrome c oxidase complex
Child terms with annotated genes: Cellular respiration > oxidative phosphorylation > cytochrome c oxidase complex > accessory assembly components > component COX11 (4); Cellular respiration > oxidative phosphorylation > cytochrome c oxidase complex > accessory assembly components > component COX15 (6); Cellular respiration > oxidative phosphorylation > cytochrome c oxidase complex > accessory assembly components > component COX16 (2); Cellular respiration > oxidative phosphorylation > cytochrome c oxidase complex > accessory assembly components > component COX17 (5); Cellular respiration > oxidative phosphorylation > cytochrome c oxidase complex > accessory assembly components > membrane insertase component COX18/Oxa1 (6); Cellular respiration > oxidative phosphorylation > cytochrome c oxidase complex > accessory assembly components > component COX19 (5); Cellular respiration > oxidative phosphorylation > cytochrome c oxidase complex > accessory assembly components > component SURF1 (2); Cellular respiration > oxidative phosphorylation > cytochrome c oxidase complex > accessory assembly components > metallochaperone component HCC/SCO1 (4)
